ROS detoxification in Propionibacterium sp HGH0353
Subsystem of AGORA2 Propionibacterium sp HGH0353, a genome-scale metabolic model of Propionibacterium sp HGH0353, version 2.01. It holds 3 reactions and 3 genes.
Reactions are grouped by the subsystem they have in other AGORA2 strains.

- 2 H+ + 2 superoxide → Hydrogen peroxide + O2 in the cytoplasm. Superoxide Dismutase (EC 1.15.1.1), encoded by HMPREF1485_RS02415.
- Hydrogen peroxide + Reduced thioredoxin → 2 H2O + Oxidized thioredoxin in the cytoplasm. hydrogen peroxide reductase (thioredoxin) (EC 1.11.1.7), encoded by HMPREF1485_RS08130.
- 2 Hydrogen peroxide → 2 H2O + O2 in the cytoplasm. Hydrogen-Peroxide:Hydrogen-Peroxide Oxidoreductase Ec:1.11.1.6, encoded by HMPREF1485_RS06040.

Genes: HMPREF1485_RS02415, HMPREF1485_RS08130, HMPREF1485_RS06040